Thiamine biosynthesis in Listeria monocytogenes EGD-e

Genome GCF_000196035.1 (Bacilli); 5 of 11 orthologous groups present.

- ThiD, Hydroxymethylpyrimidine/phosphomethylpyrimidine kinase (COG0351; EC 2.7.1.49;EC 2.7.4.7): lmo0317 (NP_463847.1, 267 aa), lmo0662 (NP_464189.1, 271 aa)
  4-amino-5-hydroxymethyl-2-methylpyrimidine + ATP = 4-amino-2-methyl-5-(phosphooxymethyl)pyrimidine + ADP + H(+); 4-amino-2-methyl-5-(phosphooxymethyl)pyrimidine + ATP = 4-amino-2-methyl-5-(diphosphooxymethyl)pyrimidine + ADP
- ThiE, Thiamine monophosphate synthase (COG0352; EC 2.5.1.3): lmo0318 (NP_463848.1, 214 aa)
  (1) 2-[(2R,5Z)-2-carboxy-4-methylthiazol-5(2H)-ylidene]ethyl phosphate + 4-amino-2-methyl-5-(diphosphooxymethyl)pyrimidine + 2 H(+) = thiamine phosphate + CO2 + diphosphate. (2) 2-(2-carboxy-4-methylthiazol-5-yl)ethyl phosphate + 4-amino-2-methyl-5-(diphosphooxymethyl)pyrimidine + 2 H(+) = thiamine phosphate + CO2 + diphosphate. (3) 4-methyl-5-(2-phosphooxyethyl)-thiazole + 4-amino-2-methyl-5-(diphosphooxymethyl)pyrimidine + H(+) = thiamine phosphate + diphosphate
- ThiI, Adenylyl- and sulfurtransferase ThiI (COG0301; EC 2.8.1.4): lmo1592 (NP_465117.1, 403 aa)
  [ThiI sulfur-carrier protein]-S-sulfanyl-L-cysteine + a uridine in tRNA + 2 reduced [2Fe-2S]-[ferredoxin] + ATP + H(+) = [ThiI sulfur-carrier protein]-L-cysteine + a 4-thiouridine in tRNA + 2 oxidized [2Fe-2S]-[ferredoxin] + AMP + diphosphate
- ThiM, Hydroxyethylthiazole kinase (COG2145; EC 2.7.1.50): lmo0316 (NP_463846.1, 269 aa)
  5-(2-hydroxyethyl)-4-methylthiazole + ATP = 4-methyl-5-(2-phosphooxyethyl)-thiazole + ADP + H(+)
- ThiN, Thiamine pyrophosphokinase (COG1564; EC 2.7.6.2): lmo1817 (NP_465342.1, 214 aa)
  thiamine + ATP = thiamine diphosphate + AMP + H(+)
Not found in this genome: ThiC (COG0422), ThiS (COG2104), ThiG (COG2022), ThiH (COG1060), ThiL (COG0611), ThiR (COG1992)
